Galactose metabolism in Sodiomyces alkalinus F11

Class: Carbohydrate metabolism. Proteins placed by automatic annotation (unreviewed entries).

Member: galactokinase (EC 2.7.1.6). Genes: SODALDRAFT_330882 (A0A3N2Q348)
  alpha-D-galactose + ATP = alpha-D-galactose 1-phosphate + ADP + H(+) [RHEA:13553]
Member: UDP-glucose--hexose-1-phosphate uridylyltransferase (EC 2.7.7.12). Genes: SODALDRAFT_326419 (A0A3N2Q6F1)
  alpha-D-galactose 1-phosphate + UDP-alpha-D-glucose = alpha-D-glucose 1-phosphate + UDP-alpha-D-galactose [RHEA:13989]
Member: UDP-glucose 4-epimerase (EC 5.1.3.2). Genes: SODALDRAFT_326349 (A0A3N2Q693)
  UDP-alpha-D-glucose = UDP-alpha-D-galactose [RHEA:22168]
